Heparin biosynthesis in Nesospiza acunhae

Class: Glycan metabolism. Proteins placed by automatic annotation (unreviewed entries).

Member: heparosan-N-sulfate-glucuronate 5-epimerase (EC 5.1.3.17). Genes: Glce (NESACU_R06962, A0A7K7RPF5)
  [heparosan-N-sulfate](n) = [heparan-N-sulfate](n) [RHEA:20197]
Member: [heparan sulfate]-glucosamine N-sulfotransferase (EC 2.8.2.8). Genes: Ndst1 (NESACU_R06950, A0A7K7S8Z3)
  alpha-D-glucosaminyl-[heparan sulfate](n) + 3'-phosphoadenylyl sulfate = N-sulfo-alpha-D-glucosaminyl-[heparan sulfate](n) + adenosine 3',5'-bisphosphate + 2 H(+) [RHEA:21980]
Other members. Genes: Ndst2 (NESACU_R06476, A0A7K7RVD6), Ndst4 (NESACU_R12046, A0A7K7S4D1), Ndst3 (NESACU_R07308, A0A7K7S8Y4)
